Organism: Zea mays CML69
Source: MaizeGDB_E2P2_CML69 E2P2 pathway table (computationally predicted pathway/genome database)

Steps:
1. chorismate => prephenate (EC 5.4.99.5)
   enzyme: chorismate mutase, encoded by Zm00020ab153710, Zm00020ab181640, Zm00020ab237180, Zm00020ab375440, Zm00020ab375450
2. prephenate + L-aspartate <=> L-arogenate + oxaloacetate (EC 2.6.1.78)
   no enzyme is linked to this step in the database
3. prephenate + L-glutamate <=> L-arogenate + 2-oxoglutarate (EC 2.6.1.79)
   no enzyme is linked to this step in the database
   follows step 1
4. L-arogenate + NAD+ => L-tyrosine + CO2 + NADH (EC 1.3.1.43)
   enzyme: arogenate dehydrogenase, encoded by Zm00020ab230220, Zm00020ab230250, Zm00020ab276910
   follows step 2

Genes (8): Zm00020ab153710, Zm00020ab181640, Zm00020ab237180, Zm00020ab375440, Zm00020ab375450, Zm00020ab230220, Zm00020ab230250, Zm00020ab276910

The pathway described above is: L-tyrosine biosynthesis III

Identifier: PWY-6120
Pathway class: L-tyrosine Biosynthesis
Expected taxonomic range: Embryophyta; Fungi; Bacteria
References: PMID 12354106, 4206476, 4379953, 15171683, 2590341

Summary (from the reference record of this pathway):
General Background The three aromatic amino acids, L-tryptophan, L-tyrosine, and L-phenylalanine, derived from the common precursor chorismate, are constituents of proteins, and precursors of many plant secondary metabolites. Two steps are required for conversion of prephenate to L-tyrosine: a dehydrogenation/decarboxylation and a transamination. Two possible routes for this conversion are known. In the route described in tyrosine biosynthesis I the decarboxylation occurs first, resulting in the intermediate 4-hydroxyphenylpyruvate, followed by a transamination to L-tyrosine. In the second route, described here, transamination occurs first, resulting in formation of L-arogenate, which is subsequently decarboxylated to L-tyrosine. While the first route has been confirmed in many microorganisms, including E.coli and yeast, some other bacteria, including cyanobacteria, as well as many plants, employ the arogenate route [PMID 4206476, 3298985]. The two routes have been reported to co-exist in many microorganisms. In addition, the 4-hydroxyphenylpyruvate route cannot be completely ruled out for plants based on these facts: 1) early studies detected prephenate dehydrogenase activity in mung bean shoots [PMID 4379953]. 2) the Arabidopsis arogenate dehydrogenase TyrAAT2 presents a weak prephenate dehydrogenase activity [PMID 12354106], even though the high Km for prephenate and low specific activity of prephenate dehydrogenase reaction indicates the reaction is unlikely physiologically significant. Two types of arogenate dehydrogenase are known, that utilze either NADP+ or NAD+. These two types are described by the pathways tyrosine biosynthesis II and tyrosine biosynthesis III, respectively. About This Pathway The two key reactions in this pathway are catalyzed by the enzymes prephenate aminotransferase and arogenate dehydrogenase, respectively. Arogenate is the branch-point and the immediate precursor for the synthesis of both tyrosine and phenylalanine. Arogenate dehydrogenase is the key enzyme channeling arogenate towards tyrosine synthesis. Its activity is strongly feedback inhibited by tyrosine. The Arabidopsis arogenate dehydrogenase [PMID 12354106], as well as the enzyme from the cyanobacterium Synechocystis sp. PCC 6803 [PMID 15171683], are strictly NADP-dependent (see tyrosine biosynthesis II). The enzymes from maize and the actinobacterium Actinoplanes missouriensis [PMID 2590341] are strictly NAD-dependent.
